Hypusinylation

Organism: Gallus gallus
Source: Reactome R-GGA-204626; GO: peptidyl-hypusine biosynthetic process (GO:0008612)

Inferred computationally, by protein orthology, from the curated human pathway; names of forms and residue numbers follow that pathway's proteins.

Evidence (PubMed): 16452303

Part of: Gamma carboxylation, hypusinylation, hydroxylation, and arylsulfatase activation

Steps:

Step 1. EIF5A(Dhp) + O2 => EIF5A(Hyp)
Reaction: NADH + O2 + H+ + EIF5A(Dhp) -> NAD + H2O + EIF5A(Hyp)
Location: cytosol
Catalysed by: DOHH:Fe++, deoxyhypusine monooxygenase activity (EC 1.14.99.29)
Where:
  EIF5A(Dhp) = any of Dhp-K50-EIF5A homologue A0A8V0X4V2, Dhp-K50-EIF5A2
  Dhp-K50-EIF5A homologue A0A8V0X4V2: with L-deoxyhypusine at 50
  Dhp-K50-EIF5A2: with L-deoxyhypusine at 50
  EIF5A(Hyp) = any of Hyp-K50-EIF5A2, Hyp-K50-EIF5A homologue A0A8V0X4V2
  Hyp-K50-EIF5A2: with hypusine at 50
  Hyp-K50-EIF5A homologue A0A8V0X4V2: with hypusine at 50
  DOHH:Fe++ = complex of 2 Fe2+, DOHH
Evidence (PubMed): 17213197, 14622290, 16533814

Participating genes (3): A0A8V0X4V2, DOHH, EIF5A2